# Lysine degradation - Papaver somniferum (opium poppy)
KEGG pathway psom00310
Organism: Papaver somniferum (opium poppy) (Eukaryotes > Plants > Eudicots > Poppy family)
Projected from a reference pathway through KEGG orthologs, so not all of it need apply to this organism.
Class: Metabolism > Amino acid metabolism

Reactions:
Crotonoyl-CoA => (S)-3-Hydroxybutanoyl-CoA. (S)-3-Hydroxybutanoyl-CoA <=> Crotonoyl-CoA + H2O (R03026, EC 4.2.1.17). Catalysed by enoyl-CoA hydratase: 113299569.
Acetoacetyl-CoA => Acetyl-CoA. 2 Acetyl-CoA <=> CoA + Acetoacetyl-CoA (R00238, EC 2.3.1.9). Catalysed by acetyl-CoA C-acetyltransferase: 113288169, 113297800, 113302006, 113301412.
L-Lysine => N6-(L-1,3-Dicarboxypropyl)-L-lysine. N6-(L-1,3-Dicarboxypropyl)-L-lysine + NADP+ + H2O <=> L-Lysine + 2-Oxoglutarate + NADPH + H+ (R00716, EC 1.5.1.8). Catalysed by alpha-aminoadipic semialdehyde synthase: 113326588, 113339287, 113339302.
N6-(L-1,3-Dicarboxypropyl)-L-lysine <=> L-2-Aminoadipate 6-semialdehyde. N6-(L-1,3-Dicarboxypropyl)-L-lysine + NAD+ + H2O <=> L-Glutamate + L-2-Aminoadipate 6-semialdehyde + NADH + H+ (R02313, EC 1.5.1.9). Catalysed by alpha-aminoadipic semialdehyde synthase: 113326588, 113339287, 113339302.
L-2-Aminoadipate 6-semialdehyde => L-2-Aminoadipate. L-2-Aminoadipate 6-semialdehyde + NAD+ + H2O <=> L-2-Aminoadipate + NADH + H+ (R03102, EC 1.2.1.31). Catalysed by aldehyde dehydrogenase family 7 member A1: 113328159, 113337233.
L-2-Aminoadipate 6-semialdehyde => L-2-Aminoadipate. L-2-Aminoadipate 6-semialdehyde + NADP+ + H2O <=> L-2-Aminoadipate + NADPH + H+ (R03103, EC 1.2.1.31). Catalysed by aldehyde dehydrogenase family 7 member A1: 113328159, 113337233.
[Dihydrolipoyllysine-residue succinyltransferase] S-glutaryldihydrolipoyllysine => Glutaryl-CoA. Glutaryl-CoA + Enzyme N6-(dihydrolipoyl)lysine <=> CoA + [Dihydrolipoyllysine-residue succinyltransferase] S-glutaryldihydrolipoyllysine (R02571, EC 2.3.1.61). Catalysed by 2-oxoglutarate dehydrogenase E2 component (dihydrolipoamide succinyltransferase): 113303802, 113333314, 113287983, 113347365.
Enzyme N6-(dihydrolipoyl)lysine => Enzyme N6-(lipoyl)lysine. Enzyme N6-(dihydrolipoyl)lysine + NAD+ <=> Enzyme N6-(lipoyl)lysine + NADH + H+ (R07618, EC 1.8.1.4). Catalysed by dihydrolipoyl dehydrogenase: 113347002, 113333129, 113334818, 113358155.
L-Pipecolate => (S)-2,3,4,5-Tetrahydropyridine-2-carboxylate. L-Pipecolate + Oxygen <=> (S)-2,3,4,5-Tetrahydropyridine-2-carboxylate + Hydrogen peroxide (R02204, EC 1.5.3.7). Catalysed by sarcosine oxidase / L-pipecolate oxidase: 113298882, 113358661.
Protein lysine => Protein N6-methyl-L-lysine. Protein lysine + S-Adenosyl-L-methionine <=> Protein N6-methyl-L-lysine + S-Adenosyl-L-homocysteine (R03875, EC 2.1.1.354, 2.1.1.355, 2.1.1.356, 2.1.1.357, 2.1.1.368, 2.1.1.369, 2.1.1.60). Catalysed by [histone H3]-lysine9 N-trimethyltransferase EHMT: 113329937, 113318144, 113333672, 113304357; [histone H3]-lysine4/36 N-trimethyltransferase SMYD: 113356257; [histone H3]-lysine27 N-trimethyltransferase EZH2: 113346922; [histone H3]-lysine36 N-dimethyltransferase SETMAR: 113298866, 113313447; calmodulin-lysine N-methyltransferase: 113330559, 113357170; [histone H3]-lysine4 N-trimethyltransferase ATXR3: 113304241, 113287815; [histone H3]-lysine9 N-dimethyltransferase: 113310054, 113322088; [histone H3]-lysine27 N-methyltransferase: 113293160.
Protein N6-methyl-L-lysine => Protein N6,N6-dimethyl-L-lysine. S-Adenosyl-L-methionine + Protein N6-methyl-L-lysine <=> S-Adenosyl-L-homocysteine + Protein N6,N6-dimethyl-L-lysine (R04866, EC 2.1.1.354, 2.1.1.355, 2.1.1.356, 2.1.1.357, 2.1.1.368, 2.1.1.60). Catalysed by [histone H3]-lysine9 N-trimethyltransferase EHMT: 113329937, 113318144, 113333672, 113304357; [histone H3]-lysine4/36 N-trimethyltransferase SMYD: 113356257; [histone H3]-lysine27 N-trimethyltransferase EZH2: 113346922; [histone H3]-lysine36 N-dimethyltransferase SETMAR: 113298866, 113313447; calmodulin-lysine N-methyltransferase: 113330559, 113357170; [histone H3]-lysine4 N-trimethyltransferase ATXR3: 113304241, 113287815; [histone H3]-lysine9 N-dimethyltransferase: 113310054, 113322088.
Protein N6,N6-dimethyl-L-lysine => Protein N6,N6,N6-trimethyl-L-lysine. S-Adenosyl-L-methionine + Protein N6,N6-dimethyl-L-lysine <=> S-Adenosyl-L-homocysteine + Protein N6,N6,N6-trimethyl-L-lysine (R04867, EC 2.1.1.354, 2.1.1.355, 2.1.1.356, 2.1.1.60). Catalysed by [histone H3]-lysine9 N-trimethyltransferase EHMT: 113329937, 113318144, 113333672, 113304357; [histone H3]-lysine4/36 N-trimethyltransferase SMYD: 113356257; [histone H3]-lysine27 N-trimethyltransferase EZH2: 113346922; calmodulin-lysine N-methyltransferase: 113330559, 113357170; [histone H3]-lysine4 N-trimethyltransferase ATXR3: 113304241, 113287815.
4-Trimethylammoniobutanal => 4-Trimethylammoniobutanoate. 4-Trimethylammoniobutanal + NAD+ + H2O <=> 4-Trimethylammoniobutanoate + NADH + H+ (R03283, EC 1.2.1.3). Catalysed by aldehyde dehydrogenase (NAD+): 113320634, 113335531, 113328381, 113346343, 113289286, 113313787, 113340968, 113276422, 113297914, 113314097, 113315326, 113333532, 113282497, 113355794, 113356410; aldehyde dehydrogenase family 7 member A1: 113328159, 113337233.

Compounds on the reference map, across all species:
Acetyl-CoA; 2-Oxoglutarate; Glycine; Succinate; L-Lysine; Thiamin diphosphate; Butanoyl-CoA; Acetoacetate; 2-Oxoadipate; Acetoacetyl-CoA; L-Pipecolate; 5-Aminopentanoate; N6-(L-1,3-Dicarboxypropyl)-L-lysine; (S)-2,3,4,5-Tetrahydropyridine-2-carboxylate; Carnitine; Glutarate; Glutaryl-CoA; D-Lysine; Crotonoyl-CoA; L-2-Aminoadipate; 5-Aminopentanamide; (R)-2-Hydroxyglutarate; (3S)-3,6-Diaminohexanoate; (S)-3-Hydroxybutanoyl-CoA; 4-Trimethylammoniobutanal; 4-Trimethylammoniobutanoate; (3S,5S)-3,5-Diaminohexanoate; Procollagen 5-hydroxy-L-lysine; (3S)-3-Hydroxy-N6,N6,N6-trimethyl-L-lysine; Cadaverine; Protein lysine; N6-Acetyl-L-lysine; 5-Acetamidopentanoate; (S)-2-Hydroxyglutarate; 6-Amino-2-oxohexanoate; 5-Oxopentanoate; 5-Phosphooxy-L-lysine; (S)-5-Amino-3-oxohexanoic acid; N6,N6,N6-Trimethyl-L-lysine; D-Lysopine; L-2-Aminoadipate 6-semialdehyde; Delta1-Piperideine-2-carboxylate; 5-(D-Galactosyloxy)-L-lysine-procollagen; (2R,5S)-2,5-Diaminohexanoate; L-3-Aminobutyryl-CoA; Protein N6-methyl-L-lysine; Protein N6,N6-dimethyl-L-lysine; Protein N6,N6,N6-trimethyl-L-lysine; 6-Acetamido-2-oxohexanoate; 2-Amino-5-oxohexanoate; [Dihydrolipoyllysine-residue succinyltransferase] S-glutaryldihydrolipoyllysine; 5-Aminopentanal; Enzyme N6-(lipoyl)lysine; Enzyme N6-(dihydrolipoyl)lysine; L-Hydroxylysine; 4-Carboxy-1-hydroxybutyryl-ThPP

Related pathways:
Citrate cycle (TCA cycle); Lysine biosynthesis; Biotin metabolism
